Pathway: Novobiocin biosynthesis - Streptomyces albidicamelliae
KEGG pathway sabd00401
Organism: Streptomyces albidicamelliae (Prokaryotes > Bacteria > Actinomycetota > Streptomyces)
Genes are placed on KEGG's reference pathway by orthology. The organism may not use every step.
Only part of this genome's gene assignments is listed here.
Class: Metabolism > Biosynthesis of other secondary metabolites

Reactions:
* L-Tyrosine <=> 3-(4-Hydroxyphenyl)pyruvate. L-Tyrosine + 2-Oxoglutarate <=> 3-(4-Hydroxyphenyl)pyruvate + L-Glutamate (R00734, EC 2.6.1.9). Catalysed by histidinol-phosphate aminotransferase: cobC (N8I86_10375).
